IMP biosynthesis via salvage pathway in Caldicellulosiruptor owensensis OL

Class: Purine metabolism. Proteins placed by automatic annotation (unreviewed entries).

Sub-pathway: IMP from hypoxanthine
Step 1 of 1: hypoxanthine phosphoribosyltransferase (EC 2.4.2.8). Genes: Calow_0517 (E4Q4D8)
  IMP + diphosphate = hypoxanthine + 5-phospho-alpha-D-ribose 1-diphosphate [RHEA:17973]
  GMP + diphosphate = guanine + 5-phospho-alpha-D-ribose 1-diphosphate [RHEA:25424]
